Organism: Bos taurus

Inferred computationally, by protein orthology, from the curated human pathway; names of forms and residue numbers follow that pathway's proteins.

Steps, following the curated links (steps without a link are placed after those that make their inputs):

Step 1: Cytosolic folate export across the plasma membrane
Equation: FOLA [cytosol] + H+ [cytosol] → FOLA [extracellular region] + H+ [extracellular region]
Catalysed by: SLC46A1 [plasma membrane], folic acid:proton symporter activity
Where:
  FOLA = folate(2-)
References, PMID: 17962486, 8662720, 17129779

Step 2: Extracellular folate import across the plasma membrane
Equation: FOLA [extracellular region] + H+ [extracellular region] → FOLA [cytosol] + H+ [cytosol]
Catalysed by: SLC46A1 [plasma membrane], folic acid:proton symporter activity
References, PMID: 17962486, 8662720, 17129779
Followed by: step 3, step 4

Step 3: DHFR2 reduces FOLA to DHF
Equation: FOLA + NADPH + H+ → DHF + NADP+
Location: cytosol
Catalysed by: DHFR, folate reductase activity
Where:
  DHF = dihydrofolate(2-)
References, PMID: 6323448
Followed by: step 5

Step 4: DHFR dimer reduces FOLA to DHF
Equation: FOLA + NADPH + H+ → DHF + NADP+
Location: cytosol
Catalysed by: DHFR dimer, folate reductase activity
Where:
  DHFR dimer = complex of 2 DHFR
References, PMID: 2248959, 6323448
Followed by: step 5

Step 5: DHF is reduced to tetrahydrofolate (THF)
Equation: NADPH + DHF + H+ → THF + NADP+
Location: cytosol
Catalysed by: DHFR, folate reductase activity
Where:
  THF = (6S)-5,6,7,8-tetrahydrofolate(2-)
References, PMID: 2248959, 6323448
Followed by: step 6, step 17

Step 6: FPGS-2 transforms THF to THFPG
Equation: THF + 5 L-Glu + 5 ATP → 5 Pi + 5 ADP + THFPG
Location: cytosol
Catalysed by: FPGS-2, tetrahydrofolylpolyglutamate synthase activity (EC 6.3.2.17)
Where:
  L-Glu = L-glutamate(1-)
  THFPG = tetrahydrofolyl-poly(glutamic acid) macromolecule
References, PMID: 8662720, 1409616
Followed by: step 7, step 13

Step 7: MTHFD1 dimer ligates HCOOH to THFPG to form 10-formyl-THFPG
Equation: HCOOH + THFPG + ATP → Pi + ADP + 10-formyl-THFPG
Location: cytosol
Catalysed by: MTHFD1 dimer, formate-tetrahydrofolate ligase activity (EC 6.3.4.3)
Where:
  HCOOH = formate
  10-formyl-THFPG = 10-formyltetrahydrofolyl polyglutamate macromolecule
  MTHFD1 dimer = complex of 2 MTHFD1
References, PMID: 3053686, 3871768
Followed by: step 12, step 8

Step 8: MTHFD1 dimer transforms 10-formyl-THFPG to 5,10-methenyl-THFPG
Equation: 10-formyl-THFPG → H2O + 5,10-methenyl-THFPG
Location: cytosol
Catalysed by: MTHFD1 dimer, methenyltetrahydrofolate cyclohydrolase activity (EC 3.5.4.9)
Where:
  5,10-methenyl-THFPG = 5,10-methenyltetrahydrofolate polyglutamate macromolecule
References, PMID: 3053686, 3871768
Followed by: step 9

Step 9: MTHFD1 dimer dehydrogenates 5,10-methenyl-THFPG to 5,10-methylene-THFPG
Equation: NADPH + 5,10-methenyl-THFPG + H+ → NADP+ + 5,10-methylene-THFPG
Location: cytosol
Catalysed by: MTHFD1 dimer, methylenetetrahydrofolate dehydrogenase (NADP+) activity (EC 1.5.1.5)
Where:
  5,10-methylene-THFPG = 5,10-methylenetetrahydrofolate polyglutamate macromolecule
References, PMID: 3053686, 3871768
Followed by: step 14

Step 10: 5,10-methyleneTHF polyglutamate + NADP+ <=> 5,10-methenylTHF polyglutamate + NADPH + H+
Equation: NADP+ + 5,10-methylene-THFPG → NADPH + 5,10-methenyl-THFPG + H+
Location: cytosol
Catalysed by: MTHFD1 dimer, methylenetetrahydrofolate dehydrogenase (NADP+) activity (EC 1.5.1.5)
References, PMID: 3053686, 3871768
Followed by: step 11

Step 11: 5,10-methenylTHF polyglutamate + H2O <=> 10-formylTHF polyglutamate
Equation: H2O + 5,10-methenyl-THFPG → 10-formyl-THFPG
Location: cytosol
Catalysed by: MTHFD1 dimer, methenyltetrahydrofolate cyclohydrolase activity (EC 3.5.4.9)
References, PMID: 3053686, 3871768
Followed by: step 12

Step 12: ALDH1L1 dehydrogenates 10-formyl-THFPG to THFPG
Equation: H2O + 10-formyl-THFPG + NADP+ → NADPH + THFPG + H+ + CO2
Location: cytosol
Catalysed by: ALDH1L1 tetramer, aldehyde dehydrogenase (NAD+) activity (EC 1.2.1.3)
Where:
  ALDH1L1 tetramer = complex of 4 phospho-ALDH1L1
  phospho-ALDH1L1: with O-phosphopantetheine-L-serine at 354
References, PMID: 20498374, 21238436
Followed by: step 13

Step 13: SHMT1 tetramer transfers hydroxymethyl group to THFPG to form 5,10-methylene-THFPG
Equation: THFPG + Ser → L-glycine + 5,10-methylene-THFPG
Location: cytosol
Catalysed by: SHMT1 tetramer, aldehyde-lyase activity (active unit: PXLP-SHMT1) (EC 4.1.2)
Where:
  Ser = L-serine zwitterion
  L-glycine = glycine zwitterion
  SHMT1 tetramer = complex of 4 PXLP-SHMT1
  PXLP-SHMT1: with N6-pyridoxal phosphate-L-lysine at 257
References, PMID: 9753690
Followed by: step 14

Step 14: MTHFR dimer reduces 5,10-methylene-THFPG to 5-methyl-THFPG
Equation: NADPH + H+ + 5,10-methylene-THFPG → NADP+ + 5-methyl-THFPG
Location: cytosol
Catalysed by: MTHFR dimer, methylenetetrahydrofolate reductase [NAD(P)H] activity (EC 1.5.1.20)
Where:
  5-methyl-THFPG = 5-methyltetrahydrofolyl polyglutamate macromolecule
  MTHFR dimer = complex of 2 MTHFR
References, PMID: 7726158
Leads on, in another pathway, to: Methionine is reformed

Step 15: 5,10-methyleneTHF polyglutamate + glycine <=> tetrahydrofolate polyglutamate (THF polyglutamate) + serine
Equation: L-glycine + 5,10-methylene-THFPG → THFPG + Ser
Location: cytosol
Catalysed by: SHMT1 tetramer, aldehyde-lyase activity (active unit: PXLP-SHMT1) (EC 4.1.2)
References, PMID: 9753690

Step 16: ALDH1L2 dehydrogenates 10-formyl-THFPG to THFPG
Equation: NADP+ + 10-formyl-THFPG + H2O → CO2 + THFPG + NADPH + H+
Location: mitochondrial matrix
Catalysed by: ADH1L2 tetramer, aldehyde dehydrogenase (NAD+) activity (EC 1.2.1.3)
Where:
  ADH1L2 tetramer = complex of 4 phospho-ALDH1L2
  phospho-ALDH1L2: with O-phosphopantetheine-L-serine at 375
References, PMID: 20498374, 21238436

Step 17: SLC25A32 transports THF from cytosol to mitochondrial matrix
Equation: THF [cytosol] → THF [mitochondrial matrix]
Catalysed by: SLC25A32 [mitochondrial inner membrane], folic acid transmembrane transporter activity
References, PMID: 8662720, 10978331
Followed by: step 18

Step 18: Mitochondrial FPGS-1 transforms THF to THFPG
Equation: THF + 6 ATP + 6 L-Glu → 6 Pi + THFPG + 6 ADP
Location: mitochondrial matrix
Catalysed by: FPGS-1, tetrahydrofolylpolyglutamate synthase activity (EC 6.3.2.17)
References, PMID: 8662720, 1409616

Step 19: FOLR2 binds FOLA
Equation: FOLR2(17-230) [plasma membrane] + FOLA [extracellular region] → FOLR2:FOLA [plasma membrane]
Catalysed by: FOLR2(17-230) [plasma membrane], folic acid receptor activity
Where:
  FOLR2:FOLA = complex of FOLR2(17-230), FOLA
References, PMID: 23934049, 4066659, 2605182
Followed by: step 20

Step 20: FOLR2 transports FOLA from extracellular region to cytosol
Equation: FOLR2:FOLA [plasma membrane] → FOLR2(17-230) [plasma membrane] + FOLA [cytosol]
References, PMID: 23934049, 4066659

Step 21: PXLP-K280-SHMT2 tetramer transfers CH2OH group to Gly to form L-Ser
Equation: 5,10-methylene-THF + Gly + H2O → THF + L-Ser
Location: mitochondrial matrix
Catalysed by: PXLP-K280-SHMT2 tetramer [mitochondrial inner membrane], glycine hydroxymethyltransferase activity (EC 2.1.2.1)
Where:
  5,10-methylene-THF = (6R)-5,10-methylenetetrahydrofolate(2-)
  Gly = glycine zwitterion
  L-Ser = L-serine zwitterion
  PXLP-K280-SHMT2 tetramer = complex of 4 PXLP-K280-SHMT2
  PXLP-K280-SHMT2: with N6-pyridoxal phosphate-L-lysine at 280
References, PMID: 21876188
Follows, from another pathway: SARDH:FAD oxidatively demethylates SARC to Gly

Step 22: SLC25A32 transports THF from mitochondrial matrix to cytosol
Equation: THF [mitochondrial matrix] → THF [cytosol]
Catalysed by: SLC25A32 [mitochondrial inner membrane], folic acid transmembrane transporter activity
References, PMID: 8662720, 10978331

Step 23: MTHFD1L dimer ligates HCOOH to THF to form 10-formyl-THF
Equation: THF + HCOOH + ATP → Pi + 10-formyl-THF + ADP
Location: mitochondrial matrix
Catalysed by: MTHFD1L dimer, formate-tetrahydrofolate ligase activity (EC 6.3.4.3)
Where:
  10-formyl-THF = (6R)-10-formyltetrahydrofolate(2-)
  MTHFD1L dimer = complex of 2 MTHFD1L
References, PMID: 16171773, 19948730, 12937168
Followed by: step 24

Step 24: MTHFD2, D2L oxidise 5,10-methylene-THF to 5,10-methenyl-THF
Equation: 5,10-methylene-THF + NAD → 5,10-methenyl-THF + NADH
Location: mitochondrial matrix
Catalysed by: MTHFD2, D2L, methenyltetrahydrofolate cyclohydrolase activity (EC 3.5.4.9)
Where:
  5,10-methenyl-THF = (6R)-5,10-methenyltetrahydrofolate
  MTHFD2, D2L = any of MTHFD2, MTHFD2L
References, PMID: 24733394, 8218174, 21163947
Followed by: step 25

Step 25: MTHFD2, D2L oxidise 5,10-methenyl-THF to 10-formyl-THF
Equation: 5,10-methenyl-THF + H2O → 10-formyl-THF
Location: mitochondrial matrix
Catalysed by: MTHFD2, D2L, methylenetetrahydrofolate dehydrogenase (NAD+) activity (EC 1.5.1.15)
References, PMID: 24733394, 8218174, 21163947
Followed by: step 26

Step 26: MTHFD1L transforms 10-formyl-THF to HCOOH and THF
Equation: Pi + 10-formyl-THF + ADP → HCOOH + THF + ATP
Location: mitochondrial matrix
Catalysed by: MTHFD1L dimer, formate-tetrahydrofolate ligase activity (EC 6.3.4.3)
References, PMID: 16171773, 19948730, 12937168

Step 27: SLC19A1 transports 5-methyl-THF from extracellular region to cytosol
Equation: 5-methyl-THF [extracellular region] → 5-methyl-THF [cytosol]
Catalysed by: A0A3Q1MU29 [plasma membrane], folic acid transmembrane transporter activity
Where:
  5-methyl-THF = (6S)-5-methyltetrahydrofolate(2-)
References, PMID: 7852378, 10347183
Followed by: step 28

Step 28: FPGS-2 transforms 5-methyl-THF to 5-methyl-THFPG
Equation: 5-methyl-THF + 5 L-Glu + 5 ATP → 5 Pi + 5 ADP + 5-methyl-THFPG
Location: cytosol
Catalysed by: FPGS-2, tetrahydrofolylpolyglutamate synthase activity (EC 6.3.2.17)
References, PMID: 8662720, 1409616
Leads on, in another pathway, to: Methionine is reformed

Step 29: MTHFS transforms 5-formyl-THFPG to 5,10-methenyl-THFPG
Equation: 5-formyl-THFPG + ATP → Pi + ADP + 5,10-methenyl-THFPG + H+
Location: cytosol
Catalysed by: MTHFS, 5-formyltetrahydrofolate cyclo-ligase activity (EC 6.3.3.2)
Where:
  5-formyl-THFPG = 5-methyltetrahydrofolyl polyglutamate macromolecule
References, PMID: 8522195, 3801490

Step 30: DHFR dimer binds DHFR inhibitors
Equation: DHFR dimer + DHFR inhibitors → DHFR dimer:DHFR inhibitors
Location: cytosol
Where:
  DHFR inhibitors = any of methotrexate, pemetrexed, trimetrexate, pralatrexate, diflunisal
  methotrexate = methotrexate [Guide to Pharmacology:4815]
  pemetrexed = pemetrexed [Guide to Pharmacology:6837]
  trimetrexate = trimetrexate [Guide to Pharmacology:7613]
  pralatrexate = pralatrexate [Guide to Pharmacology:6840]
  diflunisal = diflunisal [Guide to Pharmacology:7162]
  DHFR dimer:DHFR inhibitors = complex of DHFR dimer, DHFR inhibitors
References, PMID: 32658475, 19424049, 23409799, 32423175, 33163492, 33053560, 10091649, 17308042

Genes (16): A0A3Q1MU29, ALDH1L1, ALDH1L2, DHFR, FOLR2, FPGS, MTHFD1, MTHFD1L, MTHFD2, MTHFD2L, MTHFR, MTHFS, SHMT1, SHMT2, SLC25A32, SLC46A1

These steps make up the pathway: Metabolism of folate and pterines
Reactome R-BTA-196757; GO: folic acid metabolic process (GO:0046655)

Parent pathway: Metabolism of water-soluble vitamins and cofactors

References, PMID: 11001804, 10466189